Organism: Arabidopsis thaliana
Source: MapMan bin assignment (MapMan store resource 532)

Genes assigned to this bin (1):
- GLC (HXXXD-type acyl-transferase family protein)

MapMan bin: Plant reproduction > endosperm formation > endosperm formation factor (GLAUCE)
Identifier: 28.5.1
Parent bin: Plant reproduction > endosperm formation
